Base excision repair - Allofrancisella frigidaquae
KEGG pathway afri03410
Organism: Allofrancisella frigidaquae (Prokaryotes > Bacteria > other Gammaproteobacteria > Allofrancisella)
Derived from the reference map by orthology, which does not show that the pathway is active here.
Only part of this genome's gene assignments is listed here.
Class: Genetic Information Processing > Replication and repair

[Genes]
  xth (E3E15_04185): exodeoxyribonuclease III [K01142; EC 3.1.11.2]
  ligA (E3E15_01980): NAD-dependent DNA ligase LigA [K01972; EC 6.5.1.2]
  polA (E3E15_06560): DNA polymerase I [K02335; EC 2.7.7.7]
  E3E15_01425: uracil-DNA glycosylase [K03648; EC 3.2.2.27]
  E3E15_03480: DNA-3-methyladenine glycosylase [K03652; EC 3.2.2.21]
  recJ (E3E15_05270): single-stranded-DNA-specific exonuclease RecJ [K07462; EC 3.1.-.-]
  mutM (E3E15_05115): bifunctional DNA-formamidopyrimidine glycosylase/DNA-(apurinic or apyrimidinic site) lyase [K10563; EC 3.2.2.23, 4.2.99.18]
  nth (E3E15_03510): endonuclease III [K10773; EC 3.2.2.-, 4.2.99.18]
